Organism: Sphingobium cupriresistens LL01. Proteins placed by automatic annotation (unreviewed entries).

Sub-pathway: heme A from heme O
Step 1 of 1: heme a synthase (EC 1.17.99.9). Genes: ctaA (V473_13425, A0A0J7XVV6)
  Fe(II)-heme o + 2 A + H2O = Fe(II)-heme a + 2 AH2 [RHEA:63388]

Pathway: heme A biosynthesis (porphyrin-containing compound metabolism) in Sphingobium cupriresistens LL01.
